Pathways of neurodegeneration - multiple diseases - Suncus etruscus (white-toothed pygmy shrew) (part 1 of 2)
KEGG pathway setr05022
Organism: Suncus etruscus (white-toothed pygmy shrew) (Eukaryotes > Animals > Mammals > Eulipotyphla)
Derived from the reference map by orthology, which does not show that the pathway is active here.
Class: Human Diseases > Neurodegenerative disease

Neurodegeneration is generally defined as progressive, irreversible loss of neurons, which may affect either the peripheral or central nervous system (CNS). Neurodegenerative diseases (NDs) include highly debilitating illnesses, such as Alzheimer (AD), Parkinson disease (PD), amyotrophic lateral sclerosis, Huntington disease, spinocerebellar ataxias, and prion diseases (PrD). The hallmark event, which is thought to be at the root of these diseases, is the progressive accumulation of misfolded protein aggregates. Major basic processes include abnormal protein dynamics due to deficiency of the ubiquitin-proteosome-autophagy system, oxidative stress and free radical formation, endoplasmic reticulum stress, mitochondrial dysfunction and (secondary) disruptions of axonal transport.

Interactions and regulation (reference wiring, genes placed by orthology):
Protein binds UBA52 group (UBA52, RPS27A, UBC, UBB, 126011478 [RP-L40e], 126011332 [RP-S27Ae]).
PRNP inhibits the complex of PSMA6 group (PSMA6, PSMA2, PSMA8, PSMA7, PSMA5, PSMA1, PSMA3, PSMB6, PSMB7, PSMB3, PSMB2, PSMB5, PSMB1, PSMB4, 126003485 [PSMA4], 126014228 [PSMA4], 126017541 [PSMB6], 125996084 [PSMB7]) + PSMC2 group (PSMC2, PSMC1, PSMC4, PSMC6, PSMC3, PSMC5, PSMD2, PSMD1, PSMD3, PSMD9, PSMD12, PSMD11, PSMD6, PSMD7, PSMD13, PSMD14, PSMD8, ADRM1, SEM1, 126013705 [PSMC1], 125995734 [PSMD4], 126022586 [PSMD14]).
SOD1 inhibits the complex of PSMA6 group + PSMC2 group.
SNCA/126018535 [SNCA] inhibits the complex of PSMA6 group + PSMC2 group.
Amyloid beta protein 40/Amyloid beta protein 42 inhibits the complex of PSMA6 group + PSMC2 group.
HTT inhibits the complex of PSMA6 group + PSMC2 group.
TARDBP indirectly activates PSMA6 group.
Amyloid beta protein 40/Amyloid beta protein 42 activates CHRM1/CHRM3/CHRM5 and GRIN1 group (GRIN1, GRIN2A, GRIN2B, GRIN2C, GRIN2D).
Amyloid beta protein 40/Amyloid beta protein 42 indirectly activates GRM5.
CHRM1/CHRM3/CHRM5 activates 126003511 [GNAQ].
126003511 [GNAQ] activates PLCB1 group (PLCB1, PLCB3, PLCB4, PLCB2, PLCG1).
PLCB1 group activates Diacylglycerol and D-myo-Inositol 1,4,5-trisphosphate.
Diacylglycerol activates PRKCA/PRKCB/PRKCG.
PRKCA/PRKCB/PRKCG inhibits TRPC3.
D-myo-Inositol 1,4,5-trisphosphate activates ITPR1/ITPR2/ITPR3.
GRM5 activates 126003511 [GNAQ].
Acetylcholine activates CHRM1/CHRM3/CHRM5.
SPTBN2 inhibits GRM1 by phosphorylation.
GRM1 activates 126003511 [GNAQ].
UBE2L3/UBE2L6 binds UBA52 group.
PRNP indirectly activates GRIN1 group.
PSEN1 group (PSEN1, PSEN2, 126017356 [PSEN1], 126003809 [PSEN2]) activates ITPR1/ITPR2/ITPR3 and RYR1/RYR2/RYR3.
VAPB inhibits ATF6.
ATF6 induces expression of DDIT3, HSPA5 and XBP1.
UBA1/UBA7/126022167 [UBE1] binds UBA52 group.
L-Glutamate activates GRM5, GRIN1 group and GRIA1 group (GRIA1, GRIA2, GRIA3, GRIA4).
PDYN activates GRIN1 group.
HTT has lost its interaction with DLG4.
DLG4 activates GRIN1 group.
PRKN activates PLCB1 group.
HTT activates ITPR1/ITPR2/ITPR3.
ATXN2L group (ATXN2L, ATXN2, ATXN3, 126017457 [ATXN3]) activates ITPR1/ITPR2/ITPR3.
Calcium cation activates CALM1 group (CALM1, CALML4, CALM2, CALM3, 126001307 [CALM], 126013297 [CALM], 126013298 [CALM], 126031280 [CALM]).
CALM1 group activates PPP3CC group (PPP3CC, PPP3CA, PPP3CB, PPP3R2, PPP3R1, 126028224 [PPP3C]).
PPP3CC group activates BAD by dephosphorylation.
BAD indirectly activates 126002106 [CYC] group (126002106 [CYC], 126009755 [CYC], 126013516 [CYC], 126015739 [CYC], 126016071 [CYC], 126020038 [CYC], 126020042 [CYC], 126024011 [CYC], 126031102 [CYC]).
126002106 [CYC] group activates CASP9.
CASP9 activates 126006887 [CASP3]/126007206 [CASP3]/126007207 [CASP3].
SOD1 inhibits HSPA5.
HSPA5 inhibits ATF6, ERN1 and EIF2AK3.
ERN1 activates XBP1 and TRAF2.
TRAF2 activates MAP3K5 and 126016454 [CASP12].
MAP3K5 activates MAP2K7.
MAP2K7 activates MAPK9/MAPK10/MAPK8 by phosphorylation.
XBP1 induces expression of DDIT3.
EIF2AK3 activates EIF2S1.
EIF2S1 activates ATF4.
ATF4 induces expression of DDIT3.
SNCA/126018535 [SNCA] inhibits HSPA5.
Amyloid beta protein 40/Amyloid beta protein 42 activates CACNA1B group (CACNA1B, CACNA1C, CACNA1D, CACNA1F, CACNA1S) and 126021825 [CHRNA7].
PRNP inhibits CACNA1B group.
HTT inhibits STX1A.
STX1A inhibits CACNA1B group.
PRNP inhibits HSPA5.
HTT activates MAP3K10.
MAP3K10 activates MAP2K7 by phosphorylation.
Rotenone inhibits NDUFV1 group (NDUFV1, NDUFV2, NDUFV3, NDUFA1, NDUFA2, NDUFA3, COXFA4, COXFA4L2, NDUFA5, NDUFA6, NDUFA7, NDUFA8, NDUFA9, NDUFA10, NDUFAB1, NDUFA11, NDUFA12, NDUFA13, NDUFB1, NDUFB2, NDUFB3, NDUFB4, NDUFB5, NDUFB6, NDUFB7, NDUFB8, NDUFB9, NDUFB10, NDUFB11, NDUFS1, NDUFS2, NDUFS3, NDUFS4, NDUFS5, NDUFS6, NDUFS7, NDUFS8, NDUFC1, NDUFC2, 125996596 [NDUFA1], 126011490 [NDUFA1], 126010821 [NDUFA4], 126001808 [NDUFA5], 126015454 [NDUFA6], 126009211 [NDUFA12], 126011378 [NDUFB1], 126026123 [NDUFB2], 126023898 [NDUFB9], 125998124 [NDUFB11], 126027939 [NDUFS5], 126015850 [NDUFS6], 126010787 [NDUFC1], 126013519 [NDUFC1], 126013793 [NDUFC2]).
1-Methyl-4-phenylpyridinium inhibits NDUFV1 group.
PINK1 inhibits NDUFV1 group.
SNCA/126018535 [SNCA] inhibits NDUFV1 group.
FADD activates CASP8.
CASP8 activates BID.
BID activates BAX and BAK1.
TARDBP inhibits NDUFV1 group.
LRRK2 indirectly activates 126002106 [CYC] group.
HTT has lost its interaction with the complex of HIP1 + IFT57 + CASP8.
The complex of HIP1 + IFT57 + CASP8 activates 126006887 [CASP3]/126007206 [CASP3]/126007207 [CASP3].
126016454 [CASP12] activates 126006887 [CASP3]/126007206 [CASP3]/126007207 [CASP3].
Maneb inhibits 126027263 [UQCRFS1] group (126027263 [UQCRFS1], 125997212 [CYC1], 126014052 [QCR1], 126031235 [QCR2], 126006650 [QCR6], 126006652 [QCR6], 126011371 [QCR6], 126000573 [QCR7], 126009491 [QCR7], 126018992 [QCR8], 126027799 [QCR8], 126030676 [QCR9], 126029650 [QCR10]).
SOD1 inhibits VDAC1 and TOMM40L/TOMM40.
SOD1 indirectly activates Superoxide/Hydrogen peroxide.
Amyloid beta protein 40/Amyloid beta protein 42 inhibits COX7A2L group (COX7A2L, 126017461 [COX4], 126027782 [COX4], 126015993 [COX5A], 126024439 [COX5B], 126000749 [COX6A], 126001695 [COX6A], 126030981 [COX6A], 126008992 [COX6B], 126022354 [COX6B], 126027685 [COX6B], 126028075 [COX6B], 126009498 [COX6C], 126013605 [COX6C], 125994849 [COX7A], 125997442 [COX7A], 126000959 [COX7A], 126003496 [COX7A], 126004572 [COX7A], 126013804 [COX7A], 126016123 [COX7A], 126017903 [COX7A], 126022760 [COX7A], 126027687 [COX7A], 125999312 [COX7B], 126020094 [COX7B], 125998229 [COX7C], 126004362 [COX7C], 126006354 [COX7C], 126018017 [COX7C]).
HTT inhibits SDHA group (SDHA, SDHB, SDHC, SDHD, 126000960 [SDHB], 126024081 [SDHB], 126011325 [SDHD], 126027455 [SDHD]) and 126027263 [UQCRFS1] group.
BCL2 inhibits VDAC1.
HTRA2 inhibits 126002106 [CYC] group.
TRAP1 inhibits 126002106 [CYC] group.
APAF1 activates CASP9.
PINK1 has lost its interaction with PRKN.
PRKN has lost its interaction with MFN1/MFN2/126003993 [MFN1].
Amyloid beta protein 40/Amyloid beta protein 42 activates PPID.
Amyloid beta protein 40/Amyloid beta protein 42 inhibits HSD17B10.
HSD17B10 activates VDAC1 group (VDAC1, SLC25A5, SLC25A6, SLC25A31, SLC25A4, PPIF, VDAC2, VDAC3, 126027649 [VDAC2], 126003391 [VDAC3], 126024144 [VDAC3]).
VDAC1 group indirectly activates 126002106 [CYC] group.
PPID activates VDAC1 group.
PARK7 has lost its interaction with BCL2L1.
BCL2L1 has lost its interaction with BAX.
BAX indirectly activates 126002106 [CYC] group.
PRKN has lost its interaction with BAX.
TNF activates TNFRSF1A.
TNFRSF1A activates DAXX.
DAXX activates MAP3K5.
MAP3K5 activates MAP2K3 and MAP2K6 by phosphorylation.
MAP2K3 activates MAPK14 group (MAPK14, MAPK13, MAPK11, MAPK12) by phosphorylation.
MAP2K6 activates MAPK14 group by phosphorylation.
OPTN has lost its interaction with MAP1LC3A/MAP1LC3B.
NEFL inhibits KIF5C group (KIF5C, KIF5B, KIF5A, KLC4, KLC2, KLC3, KLC1).
The complex of TBK1 + TANK activates SMCR8 by phosphorylation.
The complex of TBK1 + TANK has lost its interaction with SQSTM1.
SQSTM1 has lost its interaction with MAP1LC3A/MAP1LC3B.
RAB1A has lost its interaction with C9orf72.
C9orf72 has lost its interaction with the complex of ULK1/ULK2 + ATG13 + ATG101.
The complex of ULK1/ULK2 + ATG13 + ATG101 activates the complex of BECN2/BECN1 + PIK3R4 by phosphorylation.
AMBRA1 activates BECN2/BECN1 by phosphorylation.
HTT inhibits BECN2/BECN1.
ATXN3/126017457 [ATXN3] has lost its interaction with BECN2/BECN1.
PSEN1/126017356 [PSEN1] activates GSK3B.
GSK3B inhibits KIF5C group by phosphorylation.
NEFM inhibits KIF5C group.
NEFH inhibits KIF5C group.
MTOR inhibits ULK1/ULK2.
ATG101 activates RB1CC1 by phosphorylation.
The complex of BECN2/BECN1 + PIK3R4 + NRBF2 + 126001931 [PIK3C3]/126004512 [PIK3C3] + ATG14 activates 1-Phosphatidyl-1D-myo-inositol 3-phosphate.
1-Phosphatidyl-1D-myo-inositol 3-phosphate activates WIPI1/WIPI2/126004417 [WIPI1_2] and ZFYVE1.
ATG2B/ATG2A binds WIPI1/WIPI2/126004417 [WIPI1_2].
Calcium cation activates PPP3CC group and CAPN1/CAPN2.
CAPN1/CAPN2 activates CDK5R1.
PPP3CC group activates GSK3B.
GSK3B activates MAPT by phosphorylation.
MAPT inhibits TUBA4A group (TUBA4A, TUBAL3, TUBA8, 126001208 [TUBA], 126011245 [TUBA], 126013907 [TUBA], 126022108 [TUBA], 126022266 [TUBA], 126022533 [TUBA], 126033644 [TUBA], 126033730 [TUBA]) and TUBB2A group (TUBB2A, TUBB, TUBB6, TUBB1, TUBB4B, TUBB4A, 126028395 [TUBB]).
CALM1 group activates CAMK2A group (CAMK2A, CAMK2D, CAMK2G, CAMK2B).
CAMK2A group activates MAPT by phosphorylation.
CDK5R1 activates MAPT by phosphorylation.
PRNP activates GSK3B and CSNK2A1 group (CSNK2A1, CSNK2A2, CSNK2B, 125998633 [CSNK2A], 125998641 [CSNK2A], 125998642 [CSNK2A], 125998919 [CSNK2A], 125998963 [CSNK2A], 125998964 [CSNK2A], 125998965 [CSNK2A], 125998966 [CSNK2A], 125998967 [CSNK2A], 125998969 [CSNK2A], 125998970 [CSNK2A], 125998996 [CSNK2A], 126018530 [CSNK2A], 126024410 [CSNK2B]).
CSNK2A1 group inhibits KIF5C group by phosphorylation.
HTT activates MAPK9/MAPK10/MAPK8.
MAPK9/MAPK10/MAPK8 inhibits KIF5C group by phosphorylation.
FZD1 group (FZD1, FZD7, FZD2, FZD3, FZD4, FZD5, FZD8, FZD6, FZD10, FZD9, 126022162 [FZD6]) activates DVL2/DVL1/DVL3.
DVL2/DVL1/DVL3 inhibits GSK3B.
GSK3B inhibits CTNNB1 by phosphorylation.
CDK5 activates MAPT by phosphorylation.
SOD1 inhibits DNAH8 group (DNAH8, DNAH2, DNAH5, DNAH17, DNAH7, DNAH12, DNAH9, DNAH14, DNAH1, DNAH6, DNAH11, DNAH3, DNAI1, DNAI2, DNAL1, DNAL4).
Amyloid beta protein 40/Amyloid beta protein 42 activates AGER.
Amyloid beta protein 40/Amyloid beta protein 42 indirectly activates DKK1/DKK4/DKK2.
DKK1/DKK4/DKK2 inhibits WNT1 group (WNT1, WNT2B, WNT2, WNT3A, WNT3, WNT4, WNT5A, WNT5B, WNT6, WNT7A, WNT7B, WNT8B, WNT8A, WNT9A, WNT10A, WNT10B, WNT11, WNT16, 126001866 [WNT5]).
WNT1 group activates the complex of LRP5/LRP6 + FZD1 group.
AGER activates HRAS/KRAS/NRAS and CYBB/NOX4.
CYBB/NOX4 activates Superoxide.
Superoxide activates RELA/NFKB1.
RELA/NFKB1 induces expression of NOS2, PTGS2, TNF, IL1A/IL1B and CSF1.
HRAS/KRAS/NRAS activates ARAF/BRAF/RAF1.
ARAF/BRAF/RAF1 activates MAP2K1/MAP2K2 by phosphorylation.
MAP2K1/MAP2K2 activates MAPK3/MAPK1 by phosphorylation.
[Protein]-N(epsilon)-(carboxymethyl)lysine/[Protein]-N(epsilon)-(carboxyethyl)lysine/[Protein]-pyrraline activates AGER.

Genes:
WNT2B (125997382): protein Wnt-2b [K00182]
WNT2 (126004925): protein Wnt-2 [K00182]
SDHA (126000779): succinate dehydrogenase [ubiquinone] flavoprotein subunit, mitochondrial isoform X1 [K00234; EC 1.3.5.1]
126000960: succinate dehydrogenase [ubiquinone] iron-sulfur subunit, mitochondrial-like [K00235; EC 1.3.5.1]
SDHB (126006611): succinate dehydrogenase [ubiquinone] iron-sulfur subunit, mitochondrial [K00235; EC 1.3.5.1]
126024081: LOW QUALITY PROTEIN: succinate dehydrogenase [ubiquinone] iron-sulfur subunit, mitochondrial-like [K00235; EC 1.3.5.1]
SDHC (126014166): succinate dehydrogenase cytochrome b560 subunit, mitochondrial [K00236]
126011325: succinate dehydrogenase (ubiquinone) membrane anchor subunit [K00237]
SDHD (126016153): succinate dehydrogenase [ubiquinone] cytochrome b small subunit, mitochondrial [K00237]
126027455: succinate dehydrogenase (ubiquinone) membrane anchor subunit [K00237]
WNT3A (126015509): protein Wnt-3a [K00312]
WNT3 (126018525): proto-oncogene Wnt-3 [K00312]
WNT4 (126011761): protein Wnt-4 [K00408]
126027263: cytochrome b-c1 complex subunit Rieske, mitochondrial [K00411; EC 7.1.1.8]
125997212: ubiquinol-cytochrome c reductase cytochrome c1 subunit [K00413]
126014052: ubiquinol-cytochrome c reductase core subunit 1 [K00414]
126031235: ubiquinol-cytochrome c reductase core subunit 2 [K00415]
126006650: ubiquinol-cytochrome c reductase subunit 6 [K00416]
126006652: ubiquinol-cytochrome c reductase subunit 6 [K00416]
126011371: ubiquinol-cytochrome c reductase subunit 6 [K00416]
126000573: ubiquinol-cytochrome c reductase subunit 7 [K00417]
126009491: ubiquinol-cytochrome c reductase subunit 7 [K00417]
126018992: ubiquinol-cytochrome c reductase subunit 8 [K00418]
126027799: ubiquinol-cytochrome c reductase subunit 8 [K00418]
126030676: ubiquinol-cytochrome c reductase subunit 9 [K00419]
126029650: ubiquinol-cytochrome c reductase subunit 10 [K00420]
125996094: glutathione peroxidase 6-like [K00432; EC 1.11.1.9]
GPX8 (126000965): probable glutathione peroxidase 8 isoform X1 [K00432; EC 1.11.1.9]
GPX2 (126004142): glutathione peroxidase 2 [K00432; EC 1.11.1.9]
GPX7 (126011315): glutathione peroxidase 7 [K00432; EC 1.11.1.9]
GPX1 (126014412): glutathione peroxidase 1 [K00432; EC 1.11.1.9]
GPX3 (126015533): glutathione peroxidase 3 [K00432; EC 1.11.1.9]
126001866: LOW QUALITY PROTEIN: protein Wnt-5b-like [K00444]
WNT5A (126013216): protein Wnt-5a [K00444]
WNT5B (126022357): LOW QUALITY PROTEIN: protein Wnt-5b [K00444]
WNT6 (126000878): protein Wnt-6 [K00445]
WNT7A (125998259): protein Wnt-7a [K00572]
WNT7B (126006279): protein Wnt-7b [K00572]
WNT8B (125994848): protein Wnt-8b [K00714]
WNT8A (126028350): protein Wnt-8a [K00714]
126001931: phosphatidylinositol 3-kinase catalytic subunit type 3 [K00914; EC 2.7.1.137]
126004512: LOW QUALITY PROTEIN: phosphatidylinositol 3-kinase catalytic subunit type 3-like [K00914; EC 2.7.1.137]
WNT9A (126015547): protein Wnt-9a [K01064]
PLCG1 (126017276): 1-phosphatidylinositol 4,5-bisphosphate phosphodiesterase gamma-1 isoform X1 [K01116; EC 3.1.4.11]
WNT10A (126000870): protein Wnt-10a [K01357]
WNT10B (126022551): protein Wnt-10b [K01357]
CAPN1 (126018055): calpain-1 catalytic subunit [K01367; EC 3.4.22.52]
WNT11 (126018176): protein Wnt-11 [K01384]
WNT16 (126005833): protein Wnt-16 [K01558]
APAF1 (126021976): apoptotic protease-activating factor 1 [K02084]
APC (126012206): adenomatous polyposis coli protein isoform X1 [K02085]
APC2 (126029610): adenomatous polyposis coli protein 2 isoform X1 [K02085]
CDK5 (126021881): cyclin-dependent kinase 5 [K02090; EC 2.7.11.22]
CTNNB1 (126020938): catenin beta-1 [K02105]
ATP5PB (125997347): ATP synthase F(0) complex subunit B1, mitochondrial [K02127]
126029975: F-type H+-transporting ATPase subunit b [K02127]
125998178: F-type H+-transporting ATPase subunit c [K02128]
ATP5MC3 (126009148): ATP synthase F(0) complex subunit C3, mitochondrial [K02128]
126010782: F-type H+-transporting ATPase subunit c [K02128]
126018118: F-type H+-transporting ATPase subunit c [K02128]
ATP5MC1 (126019744): ATP synthase F(0) complex subunit C1, mitochondrial [K02128]
ATP5MC2 (126022648): ATP synthase F(0) complex subunit C2, mitochondrial [K02128]
ATP5PF (126026121): ATP synthase-coupling factor 6, mitochondrial [K02131]
ATP5F1A (126020075): ATP synthase subunit alpha, mitochondrial isoform X1 [K02132]
ATP5F1B (126022974): ATP synthase subunit beta, mitochondrial [K02133; EC 7.1.2.2]
ATP5F1D (126029647): ATP synthase subunit delta, mitochondrial [K02134]
ATP5F1E (126013331): ATP synthase subunit epsilon, mitochondrial [K02135]
ATP5F1C (126013295): ATP synthase subunit gamma, mitochondrial isoform X1 [K02136]
ATP5PO (126026102): ATP synthase subunit O, mitochondrial [K02137]
125996207: F-type H+-transporting ATPase subunit d [K02138]
ATP5PD (126003600): ATP synthase subunit d, mitochondrial [K02138]
AXIN1 (126000852): LOW QUALITY PROTEIN: axin-1 [K02157]
BAD (126017861): bcl2-associated agonist of cell death [K02158]
BAX (126027215): apoptosis regulator BAX isoform X1 [K02159]
BCL2 (126020600): apoptosis regulator Bcl-2 [K02161]
DKK1 (125995125): dickkopf 1/2/4 [K02165]
DKK4 (126006465): dickkopf 1/2/4 [K02165]
DKK2 (126027916): dickkopf 1/2/4 [K02165]
126001307: calmodulin-1-like [K02183]
CALM1 (126003621): calmodulin-1 [K02183]
126013297: calmodulin-like protein 3 [K02183]
126013298: calmodulin-4-like [K02183]
CALML4 (126015982): calmodulin-like protein 4 [K02183]
CALM2 (126023953): calmodulin-2 [K02183]
CALM3 (126028268): calmodulin-3 [K02183]
126031280: calmodulin-1-like [K02183]
126006887: caspase-3-like [K02187; EC 3.4.22.56]
126007206: caspase-3-like [K02187; EC 3.4.22.56]
126007207: caspase-3-like [K02187; EC 3.4.22.56]
FZD2 (126018332): frizzled-2 [K02235]
126017461: cytochrome c oxidase subunit 4 [K02263]
126027782: cytochrome c oxidase subunit 4 [K02263]
126015993: cytochrome c oxidase subunit 5a [K02264]
126024439: cytochrome c oxidase subunit 5b [K02265]
126000749: cytochrome c oxidase subunit 6a [K02266]
126001695: cytochrome c oxidase subunit 6a [K02266]
126030981: cytochrome c oxidase subunit 6a [K02266]
126008992: cytochrome c oxidase subunit 6b [K02267]
126022354: cytochrome c oxidase subunit 6b [K02267]
126027685: cytochrome c oxidase subunit 6b [K02267]
126028075: cytochrome c oxidase subunit 6b [K02267]
126009498: cytochrome c oxidase subunit 6c [K02268]
126013605: cytochrome c oxidase subunit 6c [K02268]
125994849: cytochrome c oxidase subunit 7a [K02270]
125997442: cytochrome c oxidase subunit 7a [K02270]
126000959: cytochrome c oxidase subunit 7a [K02270]
126003496: cytochrome c oxidase subunit 7a [K02270]
126004572: cytochrome c oxidase subunit 7a [K02270]
126013804: cytochrome c oxidase subunit 7a [K02270]
126016123: cytochrome c oxidase subunit 7a [K02270]
126017903: cytochrome c oxidase subunit 7a [K02270]
126022760: cytochrome c oxidase subunit 7a [K02270]
COX7A2L (126023893): cytochrome c oxidase subunit 7a [K02270]
126027687: cytochrome c oxidase subunit 7a [K02270]
125999312: cytochrome c oxidase subunit 7b [K02271]
126020094: cytochrome c oxidase subunit 7b [K02271]
125998229: cytochrome c oxidase subunit 7c [K02272]
126004362: cytochrome c oxidase subunit 7c [K02272]
126006354: cytochrome c oxidase subunit 7c [K02272]
126018017: cytochrome c oxidase subunit 7c [K02272]
DAXX (125995679): death domain-associated protein 6 isoform X1 [K02308]
FZD3 (126005800): frizzled-3 [K02329]
DVL2 (125998008): segment polarity protein dishevelled homolog DVL-2 [K02353]
DVL1 (126010910): segment polarity protein dishevelled homolog DVL-1 isoform X1 [K02353]
DVL3 (126012051): segment polarity protein dishevelled homolog DVL-3 [K02353]
FZD4 (126017963): frizzled-4 [K02354]
FADD (126018803): FAS-associated death domain protein [K02373]
FZD5 (126008919): frizzled-5 [K02375]
FZD8 (126013384): frizzled-8 [K02375]
FZD6 (126009440): frizzled-6 [K02376]
126022162: frizzled 6 [K02376]
FZD1 (126001825): frizzled-1 [K02432]
FZD7 (126008922): frizzled-7 [K02432]
NFKB1 (126027544): nuclear factor NF-kappa-B p105 subunit [K02580]
PRKCA (126017297): protein kinase C alpha type [K02677; EC 2.7.11.13]
PSMA1 (126018962): proteasome subunit alpha type-1 [K02725; EC 3.4.25.1]
PSMA2 (126011987): proteasome subunit alpha type-2 [K02726; EC 3.4.25.1]
PSMA3 (126004071): proteasome subunit alpha type-3 [K02727; EC 3.4.25.1]
126003485: proteasome subunit alpha type-4 [K02728; EC 3.4.25.1]
126014228: proteasome subunit alpha type-4-like [K02728; EC 3.4.25.1]
PSMA5 (125997354): proteasome subunit alpha type-5 isoform X1 [K02729; EC 3.4.25.1]
PSMA6 (125998756): proteasome subunit alpha type-6 [K02730; EC 3.4.25.1]
PSMA8 (126003395): proteasome subunit alpha-type 8 [K02731; EC 3.4.25.1]
PSMA7 (126013324): proteasome subunit alpha type-7 [K02731; EC 3.4.25.1]
PSMB1 (126024756): proteasome subunit beta type-1 [K02732; EC 3.4.25.1]
PSMB2 (126011300): proteasome subunit beta type-2 [K02734; EC 3.4.25.1]
PSMB3 (126019228): proteasome subunit beta type-3 [K02735; EC 3.4.25.1]
PSMB4 (125997568): proteasome subunit beta type-4 [K02736; EC 3.4.25.1]
PSMB5 (126001417): proteasome subunit beta type-5 [K02737; EC 3.4.25.1]
126017541: proteasome subunit beta type-6-like [K02738; EC 3.4.25.1]
PSMB6 (126027025): LOW QUALITY PROTEIN: proteasome subunit beta type-6 [K02738; EC 3.4.25.1]
125996084: LOW QUALITY PROTEIN: proteasome subunit beta type-7-like [K02739; EC 3.4.25.1]
PSMB7 (126009660): proteasome subunit beta type-7 [K02739; EC 3.4.25.1]
HRAS (126019084): GTPase HRas [K02833]
FZD10 (126002025): frizzled-10 [K02842]
FZD9 (126029574): frizzled-9 [K02842]
126011478: ubiquitin-large subunit ribosomal protein L40e [K02927]
UBA52 (126029465): ubiquitin-60S ribosomal protein L40 [K02927]
126011332: ubiquitin-40S ribosomal protein S27a-like [K02977]
RPS27A (126024387): ubiquitin-40S ribosomal protein S27a [K02977]
PSMD2 (126012040): 26S proteasome non-ATPase regulatory subunit 2 [K03028]
125995734: 26S proteasome regulatory subunit N10 [K03029]
PSMD14 (126009030): 26S proteasome non-ATPase regulatory subunit 14 [K03030]
126022586: 26S proteasome regulatory subunit N11 [K03030]
PSMD8 (126027681): 26S proteasome non-ATPase regulatory subunit 8 [K03031]
PSMD1 (126002066): 26S proteasome non-ATPase regulatory subunit 1 [K03032]
PSMD3 (126017552): 26S proteasome non-ATPase regulatory subunit 3 [K03033]
PSMD12 (126017714): 26S proteasome non-ATPase regulatory subunit 12 isoform X1 [K03035]
PSMD11 (126006649): 26S proteasome non-ATPase regulatory subunit 11 [K03036]
PSMD6 (126013904): 26S proteasome non-ATPase regulatory subunit 6 [K03037]
PSMD7 (126027421): 26S proteasome non-ATPase regulatory subunit 7 [K03038]
PSMD13 (126019023): 26S proteasome non-ATPase regulatory subunit 13 [K03039]
PSMC2 (126022494): 26S proteasome regulatory subunit 7 [K03061]
PSMC1 (126003569): 26S proteasome regulatory subunit 4 [K03062]
126013705: 26S proteasome regulatory subunit T2 [K03062]
PSMC4 (126028142): 26S proteasome regulatory subunit 6B [K03063]
PSMC6 (125999314): 26S proteasome regulatory subunit 10B isoform X1 [K03064]
PSMC3 (126017826): 26S proteasome regulatory subunit 6A [K03065]
PSMC5 (126018167): LOW QUALITY PROTEIN: 26S proteasome regulatory subunit 8 [K03066]
LRP5 (126019044): low-density lipoprotein receptor-related protein 5 [K03068]
LRP6 (126022042): low-density lipoprotein receptor-related protein 6 [K03068]
125994798: frequently rearranged in advanced T-cell lymphomas 1 [K03069]
GSK3B (126026205): glycogen synthase kinase-3 beta isoform X1 [K03083; EC 2.7.11.26]
125994820: frequently rearranged in advanced T-cell lymphomas 2 [K03096]
125998633: casein kinase II subunit alpha-like [K03097; EC 2.7.11.1]
125998641: casein kinase II subunit alpha-like [K03097; EC 2.7.11.1]
125998642: casein kinase II subunit alpha-like [K03097; EC 2.7.11.1]
125998919: casein kinase II subunit alpha'-like [K03097; EC 2.7.11.1]
125998963: casein kinase II subunit alpha-like [K03097; EC 2.7.11.1]
125998964: casein kinase II subunit alpha-like [K03097; EC 2.7.11.1]
125998965: casein kinase II subunit alpha-like [K03097; EC 2.7.11.1]
125998966: casein kinase II subunit alpha-like [K03097; EC 2.7.11.1]
125998967: casein kinase II subunit alpha-like [K03097; EC 2.7.11.1]
125998969: casein kinase II subunit alpha-like [K03097; EC 2.7.11.1]
125998970: casein kinase II subunit alpha'-like [K03097; EC 2.7.11.1]
125998996: casein kinase II subunit alpha-like [K03097; EC 2.7.11.1]
CSNK2A1 (126017377): casein kinase II subunit alpha [K03097; EC 2.7.11.1]
126018530: LOW QUALITY PROTEIN: casein kinase II subunit alpha-like [K03097; EC 2.7.11.1]
CSNK2A2 (126027157): casein kinase II subunit alpha' [K03097; EC 2.7.11.1]
CSNK2B (125996235): casein kinase II subunit beta isoform X1 [K03115]
126024410: casein kinase II subunit beta-like [K03115]
TNF (125996221): tumor necrosis factor [K03156]
TNFRSF1A (126006951): LOW QUALITY PROTEIN: tumor necrosis factor receptor superfamily member 1A [K03158]
TRAF2 (126009254): TNF receptor-associated factor 2 [K03173; EC 2.3.2.27]
UBA1 (125999158): ubiquitin-like modifier-activating enzyme 1 [K03178; EC 6.2.1.45]
126022167: LOW QUALITY PROTEIN: ubiquitin-like modifier-activating enzyme 1 [K03178; EC 6.2.1.45]
WNT1 (126022557): proto-oncogene Wnt-1 [K03209]
EIF2S1 (126004063): eukaryotic translation initiation factor 2 subunit 1 [K03237]
CAT (126017998): catalase [K03781; EC 1.11.1.6]
CAPN2 (126013535): calpain-2 catalytic subunit [K03853; EC 3.4.22.53]
NDUFS1 (126009006): LOW QUALITY PROTEIN: NADH-ubiquinone oxidoreductase 75 kDa subunit, mitochondrial [K03934; EC 7.1.1.2]
NDUFS2 (126014170): NADH dehydrogenase [ubiquinone] iron-sulfur protein 2, mitochondrial [K03935; EC 7.1.1.2]
